Prephenate biosynthesis in Prunus avium

Class: Metabolic intermediate biosynthesis. Proteins placed by automatic annotation (unreviewed entries).

Sub-pathway: prephenate from chorismate
Step 1 of 1: chorismate mutase (EC 5.4.99.5). Genes: O65861, LOC110751370 (A0A6P5S0P9), LOC110755559 (A0A6P5SFY1), LOC110762605 (A0A6P5T2N4)
  chorismate = prephenate [RHEA:13897]
